One subsystem of EMBL GEMs Niastella yeongjuensis DSM 17621, a genome-scale metabolic model of Niastella yeongjuensis DSM 17621: 88 reactions and 59 genes.
The model file names no subsystems; reactions are grouped by the subsystem or pathway that their identifiers have in BiGG, VMH, KEGG or MetaCyc, so a group may be only a fragment of its pathway.

1. Adenylate kinase, EC 2.7.4.3
   AMP + ATP <-> 2 ADP  (cytosol)
   Genes: WP_081200354.1

2. Adentylate kinase (GTP), EC 2.7.4.4
   AMP + GTP <-> ADP + GDP  (cytosol)
   Genes: WP_081199002.1 or WP_081200354.1

3. Adenylate cyclase, EC 4.6.1.1
   ATP -> CAMP + Diphosphate  (cytosol)
   Genes: WP_081199063.1 or WP_081200462.1

4. 3',5'-cyclic-nucleotide phosphodiesterase, EC 3.1.4.53
   CAMP + H2O -> AMP + H+  (cytosol)
   Genes: WP_081202829.1

5. AMP nucleosidase, EC 3.2.2.4
   AMP + H2O -> Adenine + Alpha-D-Ribose 5-phosphate  (cytosol)
   Genes: WP_081198566.1

6. Adenine deaminase, EC 3.5.4.2
   Adenine + H+ + H2O -> Hypoxanthine + Ammonium  (cytosol)
   Genes: WP_081199708.1 or WP_081199866.1

7. Hypoxanthine dehydrogenase, EC 1.17.1.4
   H2O + Hypoxanthine + NAD+ -> H+ + NADH + Xanthine  (cytosol)
   Genes: WP_081200467.1 or WP_081200468.1 or WP_081203004.1 or (WP_081198186.1 and WP_081198306.1)

8. Purine-nucleoside phosphorylase (Xanthosine), EC 2.4.2.1
   Phosphate + Xanthosine <-> Alpha-D-Ribose 1-phosphate + Xanthine  (cytosol)
   Genes: WP_081198250.1

9. Purine-nucleoside phosphorylase (Adenosine), EC 2.4.2.1
   Adenosine + Phosphate <-> Adenine + Alpha-D-Ribose 1-phosphate  (cytosol)
   Genes: WP_081198250.1

10. Purine-nucleoside phosphorylase (Deoxyadenosine), EC 2.4.2.1
   Deoxyadenosine + Phosphate <-> 2-Deoxy-D-ribose 1-phosphate + Adenine  (cytosol)
   Genes: WP_081198250.1

11. Deoxyuridine phosphorylase, EC 2.4.2.4
   Deoxyuridine + Phosphate <-> 2-Deoxy-D-ribose 1-phosphate + Uracil  (cytosol)
   Genes: WP_081198250.1

12. Purine-nucleoside phosphorylase (Deoxyguanosine), EC 2.4.2.4
   Deoxyguanosine + Phosphate <-> 2-Deoxy-D-ribose 1-phosphate + Guanine  (cytosol)
   Genes: WP_081198250.1

13. Purine-nucleoside phosphorylase (Deoxyinosine), EC 2.4.2.4
   Deoxyinosine + Phosphate <-> 2-Deoxy-D-ribose 1-phosphate + Hypoxanthine  (cytosol)
   Genes: WP_081198250.1

14. Thymidine phosphorylase, EC 2.4.2.4
   Phosphate + Thymidine <-> 2-Deoxy-D-ribose 1-phosphate + Thymine  (cytosol)

15. Hypoxanthine phosphoribosyltransferase (Hypoxanthine), EC 2.4.2.8
   Hypoxanthine + 5-Phospho-alpha-D-ribose 1-diphosphate -> IMP + Diphosphate  (cytosol)
   Genes: WP_081201242.1

16. Purine-nucleoside phosphorylase (Inosine), EC 2.4.2.15
   Inosine + Phosphate <-> Hypoxanthine + Alpha-D-Ribose 1-phosphate  (cytosol)
   Genes: WP_081198250.1

17. Purine-nucleoside phosphorylase (Guanosine), EC 2.4.2.15
   Guanosine + Phosphate <-> Guanine + Alpha-D-Ribose 1-phosphate  (cytosol)
   Genes: WP_081198250.1

18. Guanine deaminase, EC 3.5.4.3
   Guanine + H+ + H2O -> Ammonium + Xanthine  (cytosol)
   Genes: WP_081200665.1 or WP_081201788.1

19. Xanthine dehydrogenase, EC 1.17.1.4
   H2O + NAD+ + Xanthine -> H+ + NADH + Urate  (cytosol)
   Genes: WP_081200467.1 or WP_081200468.1 or WP_081203004.1 or (WP_081198186.1 and WP_081198306.1)

20. Guanine phosphoribosyltransferase, EC 2.4.2.8
   Guanine + 5-Phospho-alpha-D-ribose 1-diphosphate -> GMP + Diphosphate  (cytosol)
   Genes: WP_081201242.1

21. Guanylate kinase (GMP:ATP), EC 2.7.4.8
   ATP + GMP <-> ADP + GDP  (cytosol)
   Genes: WP_081199002.1

22. Pyrimidine-nucleoside phosphorylase (uracil), EC 2.4.2.3
   Phosphate + Uridine <-> Alpha-D-Ribose 1-phosphate + Uracil  (cytosol)

23. Uracil phosphoribosyltransferase, EC 2.4.2.9
   5-Phospho-alpha-D-ribose 1-diphosphate + Uracil -> Diphosphate + UMP  (cytosol)
   Genes: WP_081199688.1 or WP_081204033.1 or WP_081204379.1

24. 5'-nucleotidase (UMP), EC 3.1.3.5
   H2O + UMP -> Phosphate + Uridine  (cytosol)
   Genes: WP_081199036.1

25. UMP kinase, EC 2.7.4.4
   ATP + UMP <-> ADP + UDP  (cytosol)
   Genes: WP_081200266.1 or WP_090519617.1

26. Ap4A synthetase, EC 2.7.7
   2 ATP + H+ -> P1,P4-Bis(5'-adenosyl) tetraphosphate + Diphosphate  (cytosol)
   Genes: WP_081198979.1

27. Ap4A hydrolase, EC 3.6.1.41
   P1,P4-Bis(5'-adenosyl) tetraphosphate + H2O -> 2 ADP + 2 H+  (cytosol)
   Genes: WP_081200047.1 or WP_081202141.1

28. ATP amine hydrolysis (spontaneous), EC 3.5.4.18
   ATP + H+ + H2O -> ITP + Ammonium  (cytosol)
   Genes: none (spontaneous)

29. Adentylate kinase (ITP)
   AMP + ITP <-> ADP + IDP  (cytosol)
   Genes: WP_081200354.1

30. Nucleoside-triphosphatase (ITP), EC 3.6.1.5
   H2O + ITP -> H+ + IDP + Phosphate  (cytosol)
   Genes: WP_081201099.1

31. Nucleoside triphosphate pyrophosphorylase (itp), EC 3.6.1.8
   H2O + ITP -> H+ + IMP + Diphosphate  (cytosol)
   Genes: WP_081198339.1 or WP_081200486.1

32. Cytosine deaminase, EC 3.5.4.1
   Cytosine + H+ + H2O -> Ammonium + Uracil  (cytosol)
   Genes: WP_081199024.1 or WP_081203685.1

33. Cytidylate kinase (CMP), EC 2.7.4.25
   ATP + CMP <-> ADP + CDP  (cytosol)
   Genes: WP_090519617.1

34. Nucleoside-diphosphate kinase (ATP:CDP), EC 2.7.4.6
   ATP + CDP <-> ADP + CTP  (cytosol)
   Genes: WP_014218284.1

35. Nucleoside-triphosphatase (CTP), EC 3.6.1.5
   CTP + H2O -> CDP + H+ + Phosphate  (cytosol)
   Genes: WP_081201099.1

36. Ribonucleoside-diphosphate reductase (CDP), EC 1.17.4.1
   CDP + Reduced thioredoxin -> DCDP + H2O + Oxidized thioredoxin  (cytosol)
   Genes: WP_081201793.1 or WP_081204236.1

37. Cytidylate kinase (dCMP), EC 2.7.4.25
   ATP + DCMP <-> ADP + DCDP  (cytosol)
   Genes: WP_090519617.1

38. Nucleoside-diphosphate kinase (ATP:dCDP), EC 2.7.4.6
   ATP + DCDP <-> ADP + DCTP  (cytosol)
   Genes: WP_014218284.1

39. DCTP deaminase, EC 3.5.4.13
   DCTP + H+ + H2O -> DUTP + Ammonium  (cytosol)
   Genes: WP_081198205.1

40. DUTP diphosphatase, EC 3.6.1.23
   DUTP + H2O -> DUMP + H+ + Diphosphate  (cytosol)
   Genes: WP_081199668.1 or WP_081200486.1

41. 5'-nucleotidase (dUMP), EC 3.1.3.89
   DUMP + H2O -> Deoxyuridine + Phosphate  (cytosol)
   Genes: WP_081199036.1

42. Deoxyuridine kinase (ATP:Deoxyuridine), EC 2.7.1.21
   ATP + Deoxyuridine -> ADP + DUMP + H+  (cytosol)
   Genes: WP_081198573.1

43. Thymidylate synthase, EC 2.1.1.45
   DUMP + 5,10-Methylenetetrahydrofolate -> 7,8-Dihydrofolate + DTMP  (cytosol)
   Genes: WP_081198411.1 or WP_081203322.1

44. DTMP kinase, EC 2.7.4.9
   ATP + DTMP <-> ADP + DTDP  (cytosol)
   Genes: WP_081198739.1

45. Nucleoside-diphosphate kinase (ATP:dTDP), EC 2.7.4.6
   ATP + DTDP <-> ADP + DTTP  (cytosol)
   Genes: WP_014218284.1

46. Nucleoside triphosphate pyrophosphorylase (dttp), EC 3.6.1.19
   DTTP + H2O -> DTMP + H+ + Diphosphate  (cytosol)
   Genes: WP_081200486.1

47. 5'-nucleotidase (dTMP), EC 3.1.3.89
   DTMP + H2O -> Phosphate + Thymidine  (cytosol)
   Genes: WP_081199036.1

48. Thymidine kinase (ATP:thymidine), EC 2.7.1.21
   ATP + Thymidine -> ADP + DTMP + H+  (cytosol)
   Genes: WP_081198573.1 or WP_081198739.1

49. Uridylate kinase (dUMP), EC 2.7.4.9
   ATP + DUMP <-> ADP + DUDP  (cytosol)
   Genes: WP_081198739.1 or WP_090519617.1

50. Nucleoside-diphosphate kinase (ATP:dUDP), EC 2.7.4.6
   ATP + DUDP <-> ADP + DUTP  (cytosol)
   Genes: WP_014218284.1

51. Nucleoside triphosphate pyrophosphorylase (dctp), EC 3.6.1.65
   DCTP + H2O -> DCMP + H+ + Diphosphate  (cytosol)
   Genes: WP_081200486.1 or WP_081203360.1

52. Nucleoside triphosphate pyrophosphorylase (ctp), EC 3.6.1.8
   CTP + H2O -> CMP + H+ + Diphosphate  (cytosol)
   Genes: WP_081200486.1 or WP_081203360.1

53. Ribonucleoside triphosphate reductase  CTP, EC 1.17.4.2
   CTP + Reduced thioredoxin -> DCTP + H2O + Oxidized thioredoxin  (cytosol)
   Genes: WP_081200584.1

54. Deoxyadenosine deaminase, EC 3.5.4.4
   Deoxyadenosine + H+ + H2O -> Deoxyinosine + Ammonium  (cytosol)
   Genes: WP_081202847.1

55. Deoxycytidine deaminase, EC 3.5.4.5
   Deoxycytidine + H+ + H2O -> Deoxyuridine + Ammonium  (cytosol)
   Genes: WP_081197993.1

56. Diguanylate cyclase
   2 GTP -> 2 Diphosphate + Cyclic diguanosine monophosphate  (cytosol)
   Genes: WP_081197010.1 or WP_081198825.1 or WP_081200958.1 or WP_081202610.1 or WP_081202616.1 or WP_081203779.1 or WP_081204852.1

57. GTP amine hydrolysis (spontaneous)
   GTP + H+ + H2O -> Ammonium + XTP  (cytosol)
   Genes: none (spontaneous)

58. Nucleoside triphosphate pyrophosphorylase (xtp), EC 3.6.1.66
   H2O + XTP -> H+ + Diphosphate + Xanthosine 5'-phosphate  (cytosol)
   Genes: WP_081198339.1

59. Linear diguanylate phosphodiesterase
   H2O + 5-Phosphoguanylyl(3->5)guanosine -> 2 GMP + H+  (cytosol)

60. Nucleoside-diphosphate kinase (ATP:GDP), EC 2.7.4.6
   ATP + GDP <-> ADP + GTP  (cytosol)
   Genes: WP_014218284.1

61. Nucleoside-diphosphate kinase (ATP:UDP), EC 2.7.4.6
   ATP + UDP <-> ADP + UTP  (cytosol)
   Genes: WP_014218284.1

62. Nucleoside triphosphate pyrophosphorylase (utp), EC 3.6.1.8
   H2O + UTP -> H+ + Diphosphate + UMP  (cytosol)
   Genes: WP_081200486.1

63. Ribonucleoside triphosphate reductase  UTP, EC 1.17.4.2
   Reduced thioredoxin + UTP -> DUTP + H2O + Oxidized thioredoxin  (cytosol)
   Genes: WP_081200584.1

64. Nicotinate-nucleotide adenylyltransferase, EC 2.7.7.18
   ATP + H+ + Nicotinate D-ribonucleotide <-> Deamino-NAD+ + Diphosphate  (cytosol)
   Genes: WP_081198780.1

65. 5'-nucleotidase (CMP), EC 3.1.3.91
   CMP + H2O -> Cytidine + Phosphate  (cytosol)
   Genes: WP_081201599.1

66. Cytidine deaminase, EC 3.5.4.5
   Cytidine + H+ + H2O -> Ammonium + Uridine  (cytosol)
   Genes: WP_081197993.1

67. 5'-nucleotidase (AMP), EC 3.1.3.5
   AMP + H2O -> Adenosine + Phosphate  (cytosol)
   Genes: WP_081201599.1

68. Adenosine deaminase, EC 3.5.4.4
   Adenosine + H+ + H2O -> Inosine + Ammonium  (cytosol)
   Genes: WP_081202847.1

69. Adenosine kinase, EC 2.7.1.74
   Adenosine + ATP -> ADP + AMP + H+  (cytosol)
   Genes: WP_081200307.1 or WP_081200354.1 or WP_081201291.1

70. Nucleoside-triphosphatase (GTP), EC 3.6.5.6
   GTP + H2O -> GDP + H+ + Phosphate  (cytosol)
   Genes: WP_081201099.1

71. Nucleoside triphosphate pyrophosphorylase (gtp), EC 3.6.1.8
   GTP + H2O -> GMP + H+ + Diphosphate  (cytosol)
   Genes: WP_081200486.1 or WP_081204382.1

72. Nucleoside triphosphate pyrophosphorylase (atp), EC 3.6.1.8
   ATP + H2O -> AMP + H+ + Diphosphate  (cytosol)
   Genes: WP_081200486.1

73. Ribonucleoside-diphosphate reductase (ADP), EC 1.17.4.1
   ADP + Reduced thioredoxin -> DADP + H2O + Oxidized thioredoxin  (cytosol)
   Genes: WP_081201793.1 or WP_081204236.1

74. Deoxyadenylate kinase, EC 2.7.4.3
   ATP + DAMP <-> ADP + DADP  (cytosol)
   Genes: WP_081200354.1 or WP_081203844.1

75. Nucleoside-diphosphate kinase (ATP:dADP), EC 2.7.4.6
   ATP + DADP <-> ADP + DATP  (cytosol)
   Genes: WP_014218284.1

76. DATP amine hydrolysis (spontaneous)
   DATP + H+ + H2O -> DITP + Ammonium  (cytosol)
   Genes: none (spontaneous)

77. Nucleoside triphosphate pyrophosphorylase (ditp), EC 3.6.1.66
   DITP + H2O -> DIMP + H+ + Diphosphate  (cytosol)
   Genes: WP_081198339.1 or WP_081200486.1

78. 5'-nucleotidase (dIMP)
   DIMP + H2O -> Deoxyinosine + Phosphate  (cytosol)

79. Nucleoside triphosphate pyrophosphorylase (datp), EC 3.6.1.19
   DATP + H2O -> DAMP + H+ + Diphosphate  (cytosol)
   Genes: WP_081198320.1 or WP_081200486.1

80. Ribonucleoside-diphosphate reductase (GDP), EC 1.17.4.1
   GDP + Reduced thioredoxin -> DGDP + H2O + Oxidized thioredoxin  (cytosol)
   Genes: WP_081201793.1 or WP_081204236.1

81. Deoxyguanylate kinase (dGMP:ATP), EC 2.7.4.8
   ATP + DGMP <-> ADP + DGDP  (cytosol)

82. Nucleoside-diphosphate kinase (ATP:dGDP), EC 2.7.4.6
   ATP + DGDP <-> ADP + DGTP  (cytosol)
   Genes: WP_014218284.1

83. Nucleoside triphosphate pyrophosphorylase (dgtp), EC 3.6.1.19
   DGTP + H2O -> DGMP + H+ + Diphosphate  (cytosol)
   Genes: WP_081200486.1 or WP_081204382.1

84. Nucleoside triphosphate tripolyhydrolase, EC 3.1.5.1
   DGTP + H2O -> Deoxyguanosine + Inorganic triphosphate  (cytosol)
   Genes: WP_081198923.1

85. Ribonucleoside-diphosphate reductase (UDP), EC 1.17.4.1
   Reduced thioredoxin + UDP -> DUDP + H2O + Oxidized thioredoxin  (cytosol)
   Genes: WP_081201793.1 or WP_081204236.1

86. Ribonucleoside triphosphate reductase  ATP, EC 1.17.4.2
   ATP + Reduced thioredoxin -> DATP + H2O + Oxidized thioredoxin  (cytosol)
   Genes: WP_081200584.1

87. Ribonucleoside-triphosphate reductase (ATP) (flavodoxin)
   ATP + Flavodoxin (reduced) - obsolete -> DATP + H2O + Flavodoxin (oxidized) - obsolete  (cytosol)

88. Ribonucleoside triphosphate reductase  GTP, EC 1.17.4.2
   GTP + Reduced thioredoxin -> DGTP + H2O + Oxidized thioredoxin  (cytosol)
   Genes: WP_081200584.1

Genes: WP_081202847.1, WP_081199708.1, WP_081199866.1, WP_081200354.1, WP_081199002.1, WP_081199063.1, WP_081200462.1, WP_081200307.1, WP_081201291.1, WP_081198566.1, WP_081200047.1, WP_081202141.1, WP_081198979.1, WP_081199024.1, WP_081203685.1, WP_081197993.1, WP_090519617.1, WP_081203844.1, WP_081198205.1, WP_081197010.1, WP_081198825.1, WP_081200958.1, WP_081202610.1, WP_081202616.1, WP_081203779.1, WP_081204852.1, WP_081198739.1, WP_081198573.1, WP_081198250.1, WP_081199668.1, WP_081200486.1, WP_081200665.1, WP_081201788.1, WP_081201242.1, WP_081200467.1, WP_081200468.1, WP_081203004.1, WP_081198186.1, WP_081198306.1, WP_014218284.1, WP_081198780.1, WP_081199036.1, WP_081201599.1, WP_081201099.1, WP_081204382.1, WP_081198339.1, WP_081203360.1, WP_081198320.1, WP_081198923.1, WP_081202829.1, WP_081201793.1, WP_081204236.1, WP_081200584.1, WP_081198411.1, WP_081203322.1, WP_081200266.1, WP_081199688.1, WP_081204033.1, WP_081204379.1

Subsystem: Nucleotide Salvage Pathway